# DNA replication - Aliiphycobium algicola
KEGG pathway aalc03030
Organism: Aliiphycobium algicola (Prokaryotes > Bacteria > Alphaproteobacteria > Aliiphycobium)
Projected from a reference pathway through KEGG orthologs, so not all of it need apply to this organism.
Only part of this genome's gene assignments is listed here.
Class: Genetic Information Processing > Replication and repair

A complex network of interacting proteins and enzymes is required for DNA replication. Generally, DNA replication follows a multistep enzymatic pathway. At the DNA replication fork, a DNA helicase (DnaB or MCM complex) precedes the DNA synthetic machinery and unwinds the duplex parental DNA in cooperation with the SSB or RPA. On the leading strand, replication occurs continuously in a 5 to 3 direction, whereas on the lagging strand, DNA replication occurs discontinuously by synthesis and joining of short Okazaki fragments. In prokaryotes, the leading strand replication apparatus consists of a DNA polymerase (pol III core), a sliding clamp (beta), and a clamp loader (gamma delta complex). The DNA primase (DnaG) is needed to form RNA primers. Normally, during replication of the lagging-strand DNA template, an RNA primer is removed either by an RNase H or by the 5 to 3 exonuclease activity of DNA pol I, and the DNA ligase joins the Okazaki fragments. In eukaryotes, three DNA polymerases (alpha, delta, and epsilon) have been identified. DNA primase forms a permanent complex with DNA polymerase alpha. PCNA and RFC function as a clamp and a clamp loader. FEN 1 and RNase H1 remove the RNA from the Okazaki fragments and DNA ligase I joins the DNA.

## Genes
- dnaN (U5922_016640): DNA polymerase III subunit beta [K02338; EC 2.7.7.7]
- rnhA (U5922_011555): ribonuclease HI [K03469; EC 3.1.26.4]
